Chlorophyll biosynthesis in Dulcicalothrix desertica PCC 7102

Class: Porphyrin-containing compound metabolism. Proteins placed by automatic annotation (unreviewed entries).

Member: magnesium chelatase (EC 6.6.1.1). Genes: DSM106972_005590 (A0A433VVD5), chlI (DSM106972_008120, A0A433VW54)
  protoporphyrin IX + Mg(2+) + ATP + H2O = Mg-protoporphyrin IX + ADP + phosphate + 3 H(+) [RHEA:13961]
Other members. Genes: por (DSM106972_079340, A0A3S1ILS3)
